Riboflavin biosynthesis in Alloprevotella tannerae ATCC 51259

Class: Cofactor biosynthesis. Proteins placed by automatic annotation (unreviewed entries).

Sub-pathway: 2-hydroxy-3-oxobutyl phosphate from D-ribulose 5-phosphate
Step 1 of 1: 3,4-dihydroxy-2-butanone-4-phosphate synthase (EC 4.1.99.12); GTP cyclohydrolase II (EC 3.5.4.25). Genes: ribBA (GCWU000325_02854, C9LKT3)
  D-ribulose 5-phosphate = (2S)-2-hydroxy-3-oxobutyl phosphate + formate + H(+) [RHEA:18457]
  GTP + 4 H2O = 2,5-diamino-6-hydroxy-4-(5-phosphoribosylamino)-pyrimidine + formate + 2 phosphate + 3 H(+) [RHEA:23704]

Sub-pathway: riboflavin from 2-hydroxy-3-oxobutyl phosphate and 5-amino-6-(D-ribitylamino)uracil
Step 1 of 2: 6,7-dimethyl-8-ribityllumazine synthase (EC 2.5.1.78). Genes: ribH (GCWU000325_01009, C9LFM5)
  (2S)-2-hydroxy-3-oxobutyl phosphate + 5-amino-6-(D-ribitylamino)uracil = 6,7-dimethyl-8-(1-D-ribityl)lumazine + phosphate + 2 H2O + H(+) [RHEA:26152]

Not placed at a step:
Other members. Genes: ribD (GCWU000325_00879, C9LF98)
